Zeatin biosynthesis in Staphylococcus capitis SK14
Subsystem of AGORA2 Staphylococcus capitis SK14, a genome-scale metabolic model of Staphylococcus capitis SK14, version 2.01. It holds 3 reactions and 3 genes.

1. 2-Isopentenyl-diphosphate:ATP delta2-isopentenyltransferase (2IPDPIPT)
   ATP + Dimethylallyl diphosphate + H+ <=> Isopentenyladenosine-5-triphosphate + Diphosphate  (cytosol)
   Genes: STACA0001_RS11085 or WP_002436806.1

2. 2-Isopentenyl-diphosphate:ADP delta2-isopentenyltransferase (IPDPIPT)
   ADP + Dimethylallyl diphosphate + H+ <=> Isopnetenyladenosine-5-diphosphate + Diphosphate  (cytosol)
   Genes: STACA0001_RS11085 or WP_002436806.1

3. Thiazole tautomerase (TenI) (THZT)
   2-[(2R,5Z)-2-Carboxy-4-methylthiazol-5(2H)-ylidene]ethyl phosphate <=> 4-Methyl-5-[2-(phosphonooxy)ethyl]-1,3-thiazole-2-carboxylate  (cytosol)
   Genes: 553212.3.129_3.peg